MapMan bin: Enzyme classification > EC_2 transferases > EC_2 > 1 transferase transferring one-carbon group
Species: Arabidopsis thaliana
Database: MapMan bin assignment (Mercator4 X4, Ensembl Plants 39)
Identifier: 50.2.1
Parent bin: Enzyme classification > EC_2 transferases

Genes assigned to this bin (44):
- IGMT5 (O-methyltransferase family protein)
- AT1G63140 (O-methyltransferase family protein)
- IGMT1 (O-methyltransferase family protein)
- AT4G35150 (O-methyltransferase family protein)
- AT1G66690 (S-adenosyl-L-methionine-dependent methyltransferases superfamily protein)
- AT5G53810 (O-methyltransferase family protein)
- AT3G44840 (S-adenosyl-L-methionine-dependent methyltransferases superfamily protein)
- AT3G07670 (Rubisco methyltransferase family protein)
- AT4G36470 (S-adenosyl-L-methionine-dependent methyltransferases superfamily protein)
- AT1G33030 (O-methyltransferase family protein)
- AT1G66720 (S-adenosyl-L-methionine-dependent methyltransferases superfamily protein)
- AT5G38100 (S-adenosyl-L-methionine-dependent methyltransferases superfamily protein)
- IGMT4 (O-methyltransferase family protein)
- IAMT1 (IAA carboxylmethyltransferase 1)
- CCoAOMT1 (S-adenosyl-L-methionine-dependent methyltransferases superfamily protein)
- AT1G62900 (S-adenosyl-L-methionine-dependent methyltransferases superfamily protein)
- AT3G44870 (S-adenosyl-L-methionine-dependent methyltransferases superfamily protein)
- CCOAMT (caffeoyl-CoA 3-O-methyltransferase)
- FAMT (farnesoic acid carboxyl-O-methyltransferase)
- AT5G38780 (S-adenosyl-L-methionine-dependent methyltransferases superfamily protein)
- AT5G37170 (O-methyltransferase family protein)
- STE14A (S-isoprenylcysteine O-methyltransferase)
- AT3G21950 (S-adenosyl-L-methionine-dependent methyltransferases superfamily protein)
- AT1G77520 (O-methyltransferase family protein)
- IGMT3 (O-methyltransferase family protein)
- AT1G15125 (S-adenosyl-L-methionine-dependent methyltransferases superfamily protein)
- NAMT1 (S-adenosyl-L-methionine-dependent methyltransferases superfamily protein)
- AT5G38020 (S-adenosyl-L-methionine-dependent methyltransferases superfamily protein)
- PRMT7 (protein arginine methyltransferase 7)
- AT1G77530 (O-methyltransferase family protein)
- AT5G37970 (S-adenosyl-L-methionine-dependent methyltransferase superfamily protein)
- AT1G51990 (O-methyltransferase family protein)
- AT5G66430 (S-adenosyl-L-methionine-dependent methyltransferases superfamily protein)
- AT2G14060 (S-adenosyl-L-methionine-dependent methyltransferases superfamily protein)
- AT1G68040 (S-adenosyl-L-methionine-dependent methyltransferases superfamily protein)
- AT5G04380 (S-adenosyl-L-methionine-dependent methyltransferases superfamily protein)
- AT5G37990 (S-adenosyl-L-methionine-dependent methyltransferase superfamily protein)
- AT4G35160 (O-methyltransferase family protein)
- AT3G56330 (N2,N2-dimethylguanosine tRNA methyltransferase)
- AT4G26460 (S-adenosyl-L-methionine-dependent methyltransferases superfamily protein)
- AT5G65860 (ankyrin repeat family protein)
- PXMT1 (S-adenosyl-L-methionine-dependent methyltransferases superfamily protein)
- IGMT2 (O-methyltransferase family protein)
- ATSTE14B (Isoprenylcysteine carboxyl methyltransferase (ICMT) family)
